One subsystem of EMBL GEMs Lutibacter agarilyticus DSM 29150, a genome-scale metabolic model of Lutibacter agarilyticus DSM 29150: 13 reactions and 9 genes.
The model file names no subsystems; reactions are grouped by the subsystem or pathway that their identifiers have in BiGG, VMH, KEGG or MetaCyc, so a group may be only a fragment of its pathway.

- 2-Amino-4-hydroxy-6-(erythro-1,2,3-trihydroxypropyl)dihydropteridine triphosphate + 3 H2O => Dihydroneopterin + 2 H+ + 3 Phosphate in the cytosol. Alkaline phosphatase  Dihydroneopterin (EC 3.1.3.1), encoded by WP_089380240.1.
- 7,8-Dihydrofolate + Nicotinamide adenine dinucleotide phosphate <=> Nicotinamide adenine dinucleotide phosphate - reduced + Folate in the cytosol. Dihydrofolate reductase, encoded by WP_089382320.1.
- 2 H+ + 5forthf c => 5,10-Methenyltetrahydrofolate + Ammonium in the cytosol. Formimidoyltransferase cyclodeaminase reversible (EC 4.3.1.4), no gene assigned.
- H2O + 5,10-Methenyltetrahydrofolate <=> 10-Formyltetrahydrofolate + H+ in the cytosol. Methenyltetrahydrofolate cyclohydrolase (EC 3.5.4.9), encoded by WP_089381013.1 or WP_089382831.1.
- 10-Formyltetrahydrofolate + H2O => Formate + H+ + 5,6,7,8-Tetrahydrofolate in the cytosol. Formyltetrahydrofolate deformylase (EC 3.5.1.10), encoded by WP_089382498.1.
- ATP + Formate + 5,6,7,8-Tetrahydrofolate => 10-Formyltetrahydrofolate + ADP + Phosphate in the cytosol. Formate-tetrahydrofolate ligase (EC 6.3.4.3), encoded by WP_089381013.1 or WP_089382831.1.
- L-Glutamate + 5forthf c <=> H+ + 5,6,7,8-Tetrahydrofolate + N-Formimidoyl-L-glutamate in the cytosol. Formimidoyltransferase cyclodeaminase (EC 4.3.1.4), encoded by WP_089382823.1.
- 5,10-Methylenetetrahydrofolate + Nicotinamide adenine dinucleotide phosphate <=> 5,10-Methenyltetrahydrofolate + Nicotinamide adenine dinucleotide phosphate - reduced in the cytosol. Methylenetetrahydrofolate dehydrogenase (NADP) (EC 1.5.1.5), encoded by WP_089382831.1.
- H2O + 5,10-Methenyltetrahydrofolate => 5-Formyltetrahydrofolate + H+ in the cytosol. Tetrahydrofolate aminomethyltransferase (EC 2.1.2.10), encoded by WP_089380075.1.
- 5-Formyltetrahydrofolate + L-Glutamate + H+ => 5,6,7,8-Tetrahydrofolate + N-Formyl-L-glutamate in the cytosol. 5-Formyltetrahydrofolate (EC 2.1.2.5), encoded by WP_089382823.1.
- Glycolaldehyde + H2O + Nicotinamide adenine dinucleotide => Glycolate + 2 H+ + Nicotinamide adenine dinucleotide - reduced in the cytosol. Glycolaldehyde dehydrogenase (EC 1.2.1.21), encoded by WP_089382525.1.
- 2 H+ + 5,10-Methylenetetrahydrofolate + Nicotinamide adenine dinucleotide - reduced => 5-Methyltetrahydrofolate + Nicotinamide adenine dinucleotide in the cytosol. 5,10-methylenetetrahydrofolate reductase (NADH) (EC 1.5.1.20), encoded by WP_089382063.1.
- H+ + 5,10-Methylenetetrahydrofolate + Nicotinamide adenine dinucleotide - reduced => 5-Methyltetrahydrofolate + Nicotinamide adenine dinucleotide in the cytosol. 5,10-methylenetetrahydrofolate reductase (NADH) (EC 1.5.1.20), encoded by WP_089382063.1.

Genes: WP_089380240.1, WP_089382320.1, WP_089382498.1, WP_089381013.1, WP_089382831.1, WP_089382525.1, WP_089382823.1, WP_089382063.1, WP_089380075.1

Subsystem: Folate Metabolism